Protoporphyrin-IX biosynthesis in Strigops habroptila

Class: Porphyrin-containing compound metabolism. Proteins placed by automatic annotation (unreviewed entries).

Sub-pathway: 5-aminolevulinate from glycine
Step 1 of 1: 5-aminolevulinate synthase (EC 2.3.1.37). Genes: LOC115602885 (A0A672U6D6), ALAS1 (A0A672VBJ6)
  succinyl-CoA + glycine + H(+) = 5-aminolevulinate + CO2 + CoA [RHEA:12921]

Sub-pathway: coproporphyrinogen-III from 5-aminolevulinate
Step 1 of 4: porphobilinogen synthase (EC 4.2.1.24). Genes: ALAD (A0A672U734)
  2 5-aminolevulinate = porphobilinogen + 2 H2O + H(+) [RHEA:24064]
Step 2 of 4: hydroxymethylbilane synthase (EC 2.5.1.61). Genes: HMBS (A0A672V3L7)
  4 porphobilinogen + H2O = hydroxymethylbilane + 4 NH4(+) [RHEA:13185]
Step 3 of 4: uroporphyrinogen-III synthase (EC 4.2.1.75). Genes: UROS (A0A672TTM1)
  hydroxymethylbilane = uroporphyrinogen III + H2O [RHEA:18965]
Step 4 of 4: uroporphyrinogen decarboxylase (EC 4.1.1.37). Genes: UROD (A0A672UXT7)
  uroporphyrinogen III + 4 H(+) = coproporphyrinogen III + 4 CO2 [RHEA:19865]
  uroporphyrinogen I + 4 H(+) = coproporphyrinogen I + 4 CO2 [RHEA:31239]

Sub-pathway: protoporphyrinogen-IX from coproporphyrinogen-III (O2 route)
Step 1 of 1: coproporphyrinogen oxidase (EC 1.3.3.3). Genes: CPOX (A0A672TIL4)
  coproporphyrinogen III + O2 + 2 H(+) = protoporphyrinogen IX + 2 CO2 + 2 H2O [RHEA:18257]

Sub-pathway: protoporphyrin-IX from protoporphyrinogen-IX
Step 1 of 1: protoporphyrinogen oxidase (EC 1.3.3.4). Genes: PPOX (A0A672UV32)
  protoporphyrinogen IX + 3 O2 = protoporphyrin IX + 3 H2O2 [RHEA:25576]
